# OGLUM04G10880 targets (part 8 of 8)

Organism: Oryza glumaepatula
Source: PlantRegMap
Method: promoter scan with the factor's binding motif, no further support

Genes with the motif in their promoter, continued:
OGLUM10G18670, OGLUM10G18690, OGLUM10G18700, OGLUM10G18710, OGLUM10G18730, OGLUM10G18740, OGLUM10G18750, OGLUM10G18760, OGLUM10G18780, OGLUM10G18790, OGLUM10G18820, OGLUM10G18850, OGLUM10G18860, OGLUM10G18870, OGLUM10G18880, OGLUM10G18890, OGLUM10G18910, OGLUM10G18930, OGLUM10G18970, OGLUM10G18980, OGLUM10G19020, OGLUM10G19040, OGLUM10G19080, OGLUM10G19090, OGLUM10G19110,
OGLUM10G19120, OGLUM10G19130, OGLUM10G19170, OGLUM10G19190, OGLUM10G19300, OGLUM10G19310, OGLUM10G19340, OGLUM10G19370, OGLUM10G19390, OGLUM10G19420, OGLUM10G19430, OGLUM10G19440, OGLUM10G19450, OGLUM10G19460, OGLUM10G19470, OGLUM10G19490, OGLUM10G19500, OGLUM10G19510, OGLUM10G19540, OGLUM10G19590, OGLUM10G19600, OGLUM10G19660, OGLUM10G19670, OGLUM10G19680, OGLUM10G19690,
OGLUM10G19710, OGLUM10G19760, OGLUM10G19780, OGLUM10G19800, OGLUM10G19810, OGLUM10G19860, OGLUM10G19920, OGLUM10G19930, OGLUM10G19940, OGLUM10G20000, OGLUM11G00010, OGLUM11G00040, OGLUM11G00050, OGLUM11G00070, OGLUM11G00130, OGLUM11G00170, OGLUM11G00200, OGLUM11G00250, OGLUM11G00260, OGLUM11G00270, OGLUM11G00290, OGLUM11G00310, OGLUM11G00320, OGLUM11G00380, OGLUM11G00410,
OGLUM11G00430, OGLUM11G00450, OGLUM11G00470, OGLUM11G00490, OGLUM11G00500, OGLUM11G00520, OGLUM11G00540, OGLUM11G00570, OGLUM11G00580, OGLUM11G00610, OGLUM11G00620, OGLUM11G00640, OGLUM11G00650, OGLUM11G00710, OGLUM11G00720, OGLUM11G00790, OGLUM11G00800, OGLUM11G00900, OGLUM11G00910, OGLUM11G00920, OGLUM11G00940, OGLUM11G00970, OGLUM11G01020, OGLUM11G01030, OGLUM11G01060,
OGLUM11G01070, OGLUM11G01120, OGLUM11G01200, OGLUM11G01230, OGLUM11G01260, OGLUM11G01280, OGLUM11G01290, OGLUM11G01390, OGLUM11G01400, OGLUM11G01410, OGLUM11G01420, OGLUM11G01430, OGLUM11G01470, OGLUM11G01540, OGLUM11G01580, OGLUM11G01600, OGLUM11G01620, OGLUM11G01640, OGLUM11G01660, OGLUM11G01670, OGLUM11G01780, OGLUM11G01790, OGLUM11G01810, OGLUM11G01830, OGLUM11G01840,
OGLUM11G01880, OGLUM11G01890, OGLUM11G01900, OGLUM11G01940, OGLUM11G01980, OGLUM11G02000, OGLUM11G02030, OGLUM11G02070, OGLUM11G02080, OGLUM11G02120, OGLUM11G02130, OGLUM11G02190, OGLUM11G02280, OGLUM11G02290, OGLUM11G02350, OGLUM11G02440, OGLUM11G02480, OGLUM11G02500, OGLUM11G02520, OGLUM11G02570, OGLUM11G02580, OGLUM11G02590, OGLUM11G02610, OGLUM11G02630, OGLUM11G02670,
OGLUM11G02680, OGLUM11G02690, OGLUM11G02700, OGLUM11G02760, OGLUM11G02790, OGLUM11G02800, OGLUM11G02820, OGLUM11G02830, OGLUM11G02860, OGLUM11G02880, OGLUM11G02900, OGLUM11G02910, OGLUM11G02920, OGLUM11G02950, OGLUM11G02980, OGLUM11G02990, OGLUM11G03010, OGLUM11G03050, OGLUM11G03060, OGLUM11G03070, OGLUM11G03090, OGLUM11G03130, OGLUM11G03150, OGLUM11G03160, OGLUM11G03200,
OGLUM11G03210, OGLUM11G03220, OGLUM11G03230, OGLUM11G03260, OGLUM11G03270, OGLUM11G03280, OGLUM11G03290, OGLUM11G03300, OGLUM11G03330, OGLUM11G03380, OGLUM11G03410, OGLUM11G03440, OGLUM11G03450, OGLUM11G03460, OGLUM11G03470, OGLUM11G03480, OGLUM11G03500, OGLUM11G03520, OGLUM11G03530, OGLUM11G03540, OGLUM11G03550, OGLUM11G03560, OGLUM11G03570, OGLUM11G03600, OGLUM11G03610,
OGLUM11G03700, OGLUM11G03720, OGLUM11G03730, OGLUM11G03750, OGLUM11G03760, OGLUM11G03770, OGLUM11G03860, OGLUM11G03900, OGLUM11G03920, OGLUM11G03930, OGLUM11G03950, OGLUM11G03960, OGLUM11G03970, OGLUM11G04040, OGLUM11G04050, OGLUM11G04070, OGLUM11G04080, OGLUM11G04110, OGLUM11G04120, OGLUM11G04140, OGLUM11G04170, OGLUM11G04190, OGLUM11G04210, OGLUM11G04230, OGLUM11G04240,
OGLUM11G04280, OGLUM11G04410, OGLUM11G04440, OGLUM11G04450, OGLUM11G04470, OGLUM11G04490, OGLUM11G04520, OGLUM11G04530, OGLUM11G04540, OGLUM11G04550, OGLUM11G04560, OGLUM11G04570, OGLUM11G04580, OGLUM11G04590, OGLUM11G04600, OGLUM11G04620, OGLUM11G04630, OGLUM11G04640, OGLUM11G04670, OGLUM11G04680, OGLUM11G04690, OGLUM11G04700, OGLUM11G04760, OGLUM11G04800, OGLUM11G04820,
OGLUM11G04830, OGLUM11G04870, OGLUM11G04900, OGLUM11G04910, OGLUM11G04980, OGLUM11G04990, OGLUM11G05020, OGLUM11G05030, OGLUM11G05050, OGLUM11G05060, OGLUM11G05070, OGLUM11G05080, OGLUM11G05110, OGLUM11G05140, OGLUM11G05150, OGLUM11G05170, OGLUM11G05230, OGLUM11G05240, OGLUM11G05250, OGLUM11G05280, OGLUM11G05290, OGLUM11G05300, OGLUM11G05330, OGLUM11G05340, OGLUM11G05390,
OGLUM11G05430, OGLUM11G05440, OGLUM11G05480, OGLUM11G05490, OGLUM11G05510, OGLUM11G05520, OGLUM11G05530, OGLUM11G05570, OGLUM11G05600, OGLUM11G05620, OGLUM11G05640, OGLUM11G05670, OGLUM11G05680, OGLUM11G05690, OGLUM11G05710, OGLUM11G05720, OGLUM11G05740, OGLUM11G05750, OGLUM11G05780, OGLUM11G05810, OGLUM11G05830, OGLUM11G05840, OGLUM11G05860, OGLUM11G05870, OGLUM11G05900,
OGLUM11G05920, OGLUM11G06010, OGLUM11G06030, OGLUM11G06040, OGLUM11G06050, OGLUM11G06060, OGLUM11G06100, OGLUM11G06110, OGLUM11G06120, OGLUM11G06170, OGLUM11G06200, OGLUM11G06220, OGLUM11G06380, OGLUM11G06390, OGLUM11G06410, OGLUM11G06420, OGLUM11G06430, OGLUM11G06480, OGLUM11G06510, OGLUM11G06520, OGLUM11G06530, OGLUM11G06550, OGLUM11G06560, OGLUM11G06590, OGLUM11G06660,
OGLUM11G06680, OGLUM11G06710, OGLUM11G06750, OGLUM11G06820, OGLUM11G06830, OGLUM11G06880, OGLUM11G06940, OGLUM11G06950, OGLUM11G06980, OGLUM11G06990, OGLUM11G07030, OGLUM11G07190, OGLUM11G07270, OGLUM11G07280, OGLUM11G07310, OGLUM11G07330, OGLUM11G07350, OGLUM11G07370, OGLUM11G07420, OGLUM11G07480, OGLUM11G07510, OGLUM11G07530, OGLUM11G07560, OGLUM11G07590, OGLUM11G07600,
OGLUM11G07610, OGLUM11G07650, OGLUM11G07660, OGLUM11G07670, OGLUM11G07700, OGLUM11G07720, OGLUM11G07740, OGLUM11G07750, OGLUM11G07770, OGLUM11G07790, OGLUM11G07800, OGLUM11G07810, OGLUM11G07890, OGLUM11G07910, OGLUM11G07920, OGLUM11G07930, OGLUM11G07990, OGLUM11G08010, OGLUM11G08020, OGLUM11G08040, OGLUM11G08090, OGLUM11G08100, OGLUM11G08110, OGLUM11G08170, OGLUM11G08180,
OGLUM11G08200, OGLUM11G08210, OGLUM11G08230, OGLUM11G08310, OGLUM11G08320, OGLUM11G08330, OGLUM11G08340, OGLUM11G08350, OGLUM11G08430, OGLUM11G08440, OGLUM11G08450, OGLUM11G08500, OGLUM11G08550, OGLUM11G08560, OGLUM11G08580, OGLUM11G08600, OGLUM11G08620, OGLUM11G08710, OGLUM11G08720, OGLUM11G08730, OGLUM11G08760, OGLUM11G08770, OGLUM11G08790, OGLUM11G08800, OGLUM11G08810,
OGLUM11G08820, OGLUM11G08840, OGLUM11G08860, OGLUM11G08880, OGLUM11G08930, OGLUM11G08980, OGLUM11G09020, OGLUM11G09090, OGLUM11G09100, OGLUM11G09110, OGLUM11G09130, OGLUM11G09180, OGLUM11G09200, OGLUM11G09210, OGLUM11G09250, OGLUM11G09280, OGLUM11G09290, OGLUM11G09310, OGLUM11G09390, OGLUM11G09550, OGLUM11G09570, OGLUM11G09580, OGLUM11G09590, OGLUM11G09600, OGLUM11G09620,
OGLUM11G09680, OGLUM11G09710, OGLUM11G09720, OGLUM11G09770, OGLUM11G09860, OGLUM11G09900, OGLUM11G09910, OGLUM11G09920, OGLUM11G09960, OGLUM11G09980, OGLUM11G10050, OGLUM11G10090, OGLUM11G10100, OGLUM11G10110, OGLUM11G10130, OGLUM11G10140, OGLUM11G10150, OGLUM11G10170, OGLUM11G10180, OGLUM11G10190, OGLUM11G10210, OGLUM11G10250, OGLUM11G10260, OGLUM11G10280, OGLUM11G10290,
OGLUM11G10300, OGLUM11G10310, OGLUM11G10350, OGLUM11G10370, OGLUM11G10420, OGLUM11G10430, OGLUM11G10460, OGLUM11G10470, OGLUM11G10480, OGLUM11G10510, OGLUM11G10520, OGLUM11G10550, OGLUM11G10590, OGLUM11G10620, OGLUM11G10670, OGLUM11G10690, OGLUM11G10720, OGLUM11G10730, OGLUM11G10740, OGLUM11G10820, OGLUM11G10910, OGLUM11G10960, OGLUM11G10970, OGLUM11G11010, OGLUM11G11020,
OGLUM11G11030, OGLUM11G11040, OGLUM11G11050, OGLUM11G11060, OGLUM11G11090, OGLUM11G11100, OGLUM11G11150, OGLUM11G11180, OGLUM11G11330, OGLUM11G11370, OGLUM11G11380, OGLUM11G11410, OGLUM11G11420, OGLUM11G11440, OGLUM11G11450, OGLUM11G11480, OGLUM11G11500, OGLUM11G11520, OGLUM11G11540, OGLUM11G11560, OGLUM11G11570, OGLUM11G11590, OGLUM11G11610, OGLUM11G11630, OGLUM11G11650,
OGLUM11G11660, OGLUM11G11730, OGLUM11G11740, OGLUM11G11760, OGLUM11G11780, OGLUM11G11830, OGLUM11G11870, OGLUM11G11890, OGLUM11G11990, OGLUM11G12000, OGLUM11G12080, OGLUM11G12090, OGLUM11G12110, OGLUM11G12120, OGLUM11G12180, OGLUM11G12190, OGLUM11G12200, OGLUM11G12340, OGLUM11G12350, OGLUM11G12360, OGLUM11G12370, OGLUM11G12380, OGLUM11G12390, OGLUM11G12420, OGLUM11G12430,
OGLUM11G12470, OGLUM11G12480, OGLUM11G12490, OGLUM11G12560, OGLUM11G12570, OGLUM11G12580, OGLUM11G12590, OGLUM11G12600, OGLUM11G12640, OGLUM11G12650, OGLUM11G12670, OGLUM11G12680, OGLUM11G12700, OGLUM11G12710, OGLUM11G12720, OGLUM11G12730, OGLUM11G12740, OGLUM11G12760, OGLUM11G12770, OGLUM11G12780, OGLUM11G12790, OGLUM11G12800, OGLUM11G12860, OGLUM11G12920, OGLUM11G12950,
OGLUM11G12960, OGLUM11G12980, OGLUM11G13010, OGLUM11G13060, OGLUM11G13090, OGLUM11G13100, OGLUM11G13120, OGLUM11G13130, OGLUM11G13160, OGLUM11G13170, OGLUM11G13210, OGLUM11G13220, OGLUM11G13230, OGLUM11G13240, OGLUM11G13250, OGLUM11G13260, OGLUM11G13280, OGLUM11G13290, OGLUM11G13310, OGLUM11G13320, OGLUM11G13340, OGLUM11G13370, OGLUM11G13390, OGLUM11G13410, OGLUM11G13420,
OGLUM11G13570, OGLUM11G13580, OGLUM11G13640, OGLUM11G13690, OGLUM11G13700, OGLUM11G13730, OGLUM11G13740, OGLUM11G13780, OGLUM11G13790, OGLUM11G13800, OGLUM11G13830, OGLUM11G13840, OGLUM11G13860, OGLUM11G14010, OGLUM11G14040, OGLUM11G14080, OGLUM11G14100, OGLUM11G14110, OGLUM11G14130, OGLUM11G14150, OGLUM11G14170, OGLUM11G14250, OGLUM11G14260, OGLUM11G14270, OGLUM11G14290,
OGLUM11G14320, OGLUM11G14330, OGLUM11G14340, OGLUM11G14360, OGLUM11G14390, OGLUM11G14400, OGLUM11G14420, OGLUM11G14450, OGLUM11G14480, OGLUM11G14490, OGLUM11G14500, OGLUM11G14510, OGLUM11G14520, OGLUM11G14540, OGLUM11G14550, OGLUM11G14570, OGLUM11G14600, OGLUM11G14640, OGLUM11G14680, OGLUM11G14690, OGLUM11G14700, OGLUM11G14710, OGLUM11G14740, OGLUM11G14750, OGLUM11G14790,
OGLUM11G14800, OGLUM11G14830, OGLUM11G14860, OGLUM11G14890, OGLUM11G14900, OGLUM11G14930, OGLUM11G14960, OGLUM11G14970, OGLUM11G14980, OGLUM11G15000, OGLUM11G15010, OGLUM11G15030, OGLUM11G15080, OGLUM11G15130, OGLUM11G15210, OGLUM11G15260, OGLUM11G15290, OGLUM11G15330, OGLUM11G15340, OGLUM11G15360, OGLUM11G15390, OGLUM11G15420, OGLUM11G15430, OGLUM11G15440, OGLUM11G15460,
OGLUM11G15480, OGLUM11G15490, OGLUM11G15510, OGLUM11G15520, OGLUM11G15540, OGLUM11G15550, OGLUM11G15600, OGLUM11G15630, OGLUM11G15640, OGLUM11G15650, OGLUM11G15660, OGLUM11G15670, OGLUM11G15710, OGLUM11G15740, OGLUM11G15750, OGLUM11G15760, OGLUM11G15780, OGLUM11G15810, OGLUM11G15830, OGLUM11G15840, OGLUM11G15850, OGLUM11G15910, OGLUM11G15920, OGLUM11G15950, OGLUM11G15970,
OGLUM11G15990, OGLUM11G16000, OGLUM11G16010, OGLUM11G16020, OGLUM11G16030, OGLUM11G16040, OGLUM11G16050, OGLUM11G16060, OGLUM11G16090, OGLUM11G16100, OGLUM11G16120, OGLUM11G16140, OGLUM11G16150, OGLUM11G16160, OGLUM11G16240, OGLUM11G16250, OGLUM11G16290, OGLUM11G16310, OGLUM11G16320, OGLUM11G16330, OGLUM11G16350, OGLUM11G16470, OGLUM11G16490, OGLUM11G16520, OGLUM11G16560,
OGLUM11G16570, OGLUM11G16610, OGLUM11G16740, OGLUM11G16770, OGLUM11G16790, OGLUM11G16840, OGLUM11G16850, OGLUM11G16860, OGLUM11G16880, OGLUM11G16900, OGLUM11G16910, OGLUM11G16930, OGLUM11G16960, OGLUM11G16990, OGLUM11G17050, OGLUM11G17060, OGLUM11G17070, OGLUM11G17080, OGLUM11G17090, OGLUM11G17110, OGLUM11G17190, OGLUM11G17200, OGLUM11G17230, OGLUM11G17240, OGLUM11G17260,
OGLUM11G17290, OGLUM11G17310, OGLUM11G17320, OGLUM11G17330, OGLUM11G17350, OGLUM11G17430, OGLUM11G17450, OGLUM11G17460, OGLUM11G17490, OGLUM11G17510, OGLUM11G17540, OGLUM11G17560, OGLUM11G17580, OGLUM11G17630, OGLUM11G17640, OGLUM11G17650, OGLUM11G17660, OGLUM11G17690, OGLUM11G17740, OGLUM11G17770, OGLUM11G17800, OGLUM11G17810, OGLUM11G17830, OGLUM11G17840, OGLUM11G17850,
OGLUM11G17860, OGLUM11G17870, OGLUM11G17890, OGLUM11G17940, OGLUM11G17980, OGLUM11G18030, OGLUM11G18050, OGLUM11G18060, OGLUM11G18110, OGLUM11G18120, OGLUM11G18140, OGLUM11G18150, OGLUM11G18180, OGLUM11G18240, OGLUM11G18250, OGLUM11G18270, OGLUM11G18280, OGLUM11G18310, OGLUM11G18350, OGLUM11G18420, OGLUM11G18440, OGLUM11G18530, OGLUM11G18540, OGLUM11G18580, OGLUM11G18590,
OGLUM11G18600, OGLUM11G18610, OGLUM11G18630, OGLUM11G18640, OGLUM11G18650, OGLUM11G18660, OGLUM11G18690, OGLUM11G18700, OGLUM11G18770, OGLUM11G18790, OGLUM11G18870, OGLUM11G18900, OGLUM11G18950, OGLUM11G18960, OGLUM11G19040, OGLUM11G19050, OGLUM11G19060, OGLUM11G19080, OGLUM11G19110, OGLUM11G19140, OGLUM11G19160, OGLUM11G19200, OGLUM11G19220, OGLUM11G19260, OGLUM11G19290,
OGLUM11G19310, OGLUM11G19350, OGLUM11G19410, OGLUM11G19460, OGLUM11G19480, OGLUM11G19490, OGLUM11G19520, OGLUM11G19530, OGLUM11G19570, OGLUM11G19580, OGLUM11G19590, OGLUM11G19600, OGLUM11G19610, OGLUM11G19620, OGLUM11G19640, OGLUM11G19650, OGLUM11G19660, OGLUM11G19680, OGLUM11G19720, OGLUM11G19730, OGLUM11G19800, OGLUM11G19860, OGLUM11G19870, OGLUM11G19890, OGLUM11G19900,
OGLUM11G19930, OGLUM11G20030, OGLUM11G20060, OGLUM11G20070, OGLUM11G20080, OGLUM11G20090, OGLUM11G20100, OGLUM11G20130, OGLUM11G20140, OGLUM11G20180, OGLUM11G20190, OGLUM11G20210, OGLUM11G20250, OGLUM11G20260, OGLUM11G20280, OGLUM11G20320, OGLUM11G20330, OGLUM11G20350, OGLUM11G20360, OGLUM11G20380, OGLUM11G20410, OGLUM11G20420, OGLUM11G20430, OGLUM11G20450, OGLUM11G20460,
OGLUM11G20470, OGLUM11G20500, OGLUM11G20510, OGLUM11G20550, OGLUM11G20560, OGLUM11G20570, OGLUM11G20630, OGLUM11G20640, OGLUM11G20650, OGLUM11G20700, OGLUM11G20720, OGLUM11G20750, OGLUM11G20830, OGLUM11G20840, OGLUM11G20910, OGLUM11G20930, OGLUM11G20970, OGLUM11G20980, OGLUM11G20990, OGLUM11G21020, OGLUM11G21030, OGLUM11G21040, OGLUM11G21070, OGLUM11G21080, OGLUM11G21090,
OGLUM11G21100, OGLUM11G21120, OGLUM11G21140, OGLUM11G21220, OGLUM11G21240, OGLUM11G21260, OGLUM11G21270, OGLUM11G21290, OGLUM11G21350, OGLUM11G21360, OGLUM11G21410, OGLUM11G21440, OGLUM11G21450, OGLUM11G21460, OGLUM11G21510, OGLUM11G21520, OGLUM11G21560, OGLUM11G21570, OGLUM11G21580, OGLUM11G21590, OGLUM11G21600, OGLUM11G21630, OGLUM11G21650, OGLUM11G21690, OGLUM11G21700,
OGLUM11G21710, OGLUM11G21730, OGLUM11G21740, OGLUM11G21750, OGLUM11G21780, OGLUM11G21840, OGLUM11G21860, OGLUM11G21950, OGLUM11G21960, OGLUM11G21980, OGLUM11G21990, OGLUM11G22040, OGLUM11G22060, OGLUM11G22080, OGLUM11G22090, OGLUM11G22110, OGLUM11G22120, OGLUM11G22130, OGLUM11G22140, OGLUM11G22160, OGLUM11G22170, OGLUM11G22190, OGLUM11G22200, OGLUM11G22310, OGLUM11G22370,
OGLUM11G22390, OGLUM11G22490, OGLUM11G22530, OGLUM11G22590, OGLUM11G22600, OGLUM11G22620, OGLUM11G22630, OGLUM11G22670, OGLUM11G22680, OGLUM11G22760, OGLUM11G22790, OGLUM11G22800, OGLUM11G22810, OGLUM11G22820, OGLUM11G22830, OGLUM11G22840, OGLUM11G22910, OGLUM11G22940, OGLUM11G22960, OGLUM11G22970, OGLUM11G23050, OGLUM11G23060, OGLUM12G00030, OGLUM12G00050, OGLUM12G00060,
OGLUM12G00120, OGLUM12G00190, OGLUM12G00240, OGLUM12G00280, OGLUM12G00290, OGLUM12G00320, OGLUM12G00350, OGLUM12G00380, OGLUM12G00400, OGLUM12G00450, OGLUM12G00460, OGLUM12G00480, OGLUM12G00490, OGLUM12G00500, OGLUM12G00520, OGLUM12G00590, OGLUM12G00600, OGLUM12G00610, OGLUM12G00620, OGLUM12G00640, OGLUM12G00650, OGLUM12G00690, OGLUM12G00750, OGLUM12G00760, OGLUM12G00770,
OGLUM12G00830, OGLUM12G00850, OGLUM12G00870, OGLUM12G00880, OGLUM12G00890, OGLUM12G00900, OGLUM12G01010, OGLUM12G01020, OGLUM12G01040, OGLUM12G01050, OGLUM12G01160, OGLUM12G01170, OGLUM12G01230, OGLUM12G01270, OGLUM12G01330, OGLUM12G01420, OGLUM12G01440, OGLUM12G01460, OGLUM12G01470, OGLUM12G01480, OGLUM12G01490, OGLUM12G01500, OGLUM12G01530, OGLUM12G01540, OGLUM12G01580,
OGLUM12G01590, OGLUM12G01600, OGLUM12G01620, OGLUM12G01640, OGLUM12G01650, OGLUM12G01700, OGLUM12G01710, OGLUM12G01740, OGLUM12G01810, OGLUM12G01830, OGLUM12G01840, OGLUM12G01860, OGLUM12G01920, OGLUM12G01930, OGLUM12G01940, OGLUM12G01980, OGLUM12G02000, OGLUM12G02010, OGLUM12G02020, OGLUM12G02060, OGLUM12G02080, OGLUM12G02190, OGLUM12G02200, OGLUM12G02220, OGLUM12G02260,
OGLUM12G02270, OGLUM12G02290, OGLUM12G02310, OGLUM12G02460, OGLUM12G02510, OGLUM12G02560, OGLUM12G02580, OGLUM12G02610, OGLUM12G02620, OGLUM12G02630, OGLUM12G02660, OGLUM12G02680, OGLUM12G02710, OGLUM12G02760, OGLUM12G02780, OGLUM12G02790, OGLUM12G02800, OGLUM12G02830, OGLUM12G02870, OGLUM12G02880, OGLUM12G02910, OGLUM12G02950, OGLUM12G03000, OGLUM12G03050, OGLUM12G03070,
OGLUM12G03090, OGLUM12G03110, OGLUM12G03120, OGLUM12G03180, OGLUM12G03190, OGLUM12G03240, OGLUM12G03300, OGLUM12G03350, OGLUM12G03370, OGLUM12G03380, OGLUM12G03430, OGLUM12G03470, OGLUM12G03490, OGLUM12G03510, OGLUM12G03520, OGLUM12G03570, OGLUM12G03590, OGLUM12G03610, OGLUM12G03620, OGLUM12G03630, OGLUM12G03640, OGLUM12G03660, OGLUM12G03670, OGLUM12G03680, OGLUM12G03690,
OGLUM12G03700, OGLUM12G03710, OGLUM12G03740, OGLUM12G03760, OGLUM12G03770, OGLUM12G03800, OGLUM12G03810, OGLUM12G03860, OGLUM12G03880, OGLUM12G03910, OGLUM12G03970, OGLUM12G03980, OGLUM12G04010, OGLUM12G04050, OGLUM12G04070, OGLUM12G04090, OGLUM12G04100, OGLUM12G04110, OGLUM12G04120, OGLUM12G04140, OGLUM12G04190, OGLUM12G04210, OGLUM12G04220, OGLUM12G04230, OGLUM12G04260,
OGLUM12G04270, OGLUM12G04280, OGLUM12G04290, OGLUM12G04300, OGLUM12G04320, OGLUM12G04340, OGLUM12G04350, OGLUM12G04370, OGLUM12G04410, OGLUM12G04450, OGLUM12G04460, OGLUM12G04470, OGLUM12G04480, OGLUM12G04500, OGLUM12G04510, OGLUM12G04520, OGLUM12G04530, OGLUM12G04570, OGLUM12G04630, OGLUM12G04640, OGLUM12G04650, OGLUM12G04680, OGLUM12G04700, OGLUM12G04710, OGLUM12G04730,
OGLUM12G04760, OGLUM12G04790, OGLUM12G04810, OGLUM12G04830, OGLUM12G04840, OGLUM12G04850, OGLUM12G04870, OGLUM12G04880, OGLUM12G04890, OGLUM12G04930, OGLUM12G04940, OGLUM12G04950, OGLUM12G04960, OGLUM12G04970, OGLUM12G05000, OGLUM12G05010, OGLUM12G05130, OGLUM12G05140, OGLUM12G05150, OGLUM12G05190, OGLUM12G05210, OGLUM12G05240, OGLUM12G05250, OGLUM12G05260, OGLUM12G05270,
OGLUM12G05280, OGLUM12G05300, OGLUM12G05350, OGLUM12G05400, OGLUM12G05420, OGLUM12G05450, OGLUM12G05460, OGLUM12G05480, OGLUM12G05500, OGLUM12G05520, OGLUM12G05570, OGLUM12G05610, OGLUM12G05640, OGLUM12G05660, OGLUM12G05670, OGLUM12G05690, OGLUM12G05700, OGLUM12G05720, OGLUM12G05770, OGLUM12G05790, OGLUM12G05800, OGLUM12G05870, OGLUM12G05880, OGLUM12G05890, OGLUM12G05900,
OGLUM12G05910, OGLUM12G05930, OGLUM12G06030, OGLUM12G06040, OGLUM12G06070, OGLUM12G06100, OGLUM12G06110, OGLUM12G06160, OGLUM12G06190, OGLUM12G06200, OGLUM12G06210, OGLUM12G06290, OGLUM12G06310, OGLUM12G06350, OGLUM12G06450, OGLUM12G06480, OGLUM12G06500, OGLUM12G06510, OGLUM12G06530, OGLUM12G06540, OGLUM12G06580, OGLUM12G06590, OGLUM12G06600, OGLUM12G06610, OGLUM12G06620,
OGLUM12G06630, OGLUM12G06640, OGLUM12G06670, OGLUM12G06680, OGLUM12G06690, OGLUM12G06800, OGLUM12G06820, OGLUM12G06830, OGLUM12G06840, OGLUM12G06860, OGLUM12G06870, OGLUM12G06880, OGLUM12G06900, OGLUM12G06910, OGLUM12G06960, OGLUM12G06980, OGLUM12G07000, OGLUM12G07030, OGLUM12G07050, OGLUM12G07070, OGLUM12G07080, OGLUM12G07120, OGLUM12G07190, OGLUM12G07270, OGLUM12G07320,
OGLUM12G07330, OGLUM12G07440, OGLUM12G07450, OGLUM12G07480, OGLUM12G07530, OGLUM12G07540, OGLUM12G07560, OGLUM12G07580, OGLUM12G07640, OGLUM12G07650, OGLUM12G07680, OGLUM12G07700, OGLUM12G07730, OGLUM12G07770, OGLUM12G07820, OGLUM12G07840, OGLUM12G07890, OGLUM12G07900, OGLUM12G07910, OGLUM12G07920, OGLUM12G07970, OGLUM12G08000, OGLUM12G08020, OGLUM12G08040, OGLUM12G08060,
OGLUM12G08100, OGLUM12G08140, OGLUM12G08220, OGLUM12G08230, OGLUM12G08250, OGLUM12G08380, OGLUM12G08390, OGLUM12G08440, OGLUM12G08460, OGLUM12G08490, OGLUM12G08510, OGLUM12G08520, OGLUM12G08530, OGLUM12G08540, OGLUM12G08600, OGLUM12G08620, OGLUM12G08630, OGLUM12G08700, OGLUM12G08810, OGLUM12G08840, OGLUM12G08850, OGLUM12G08870, OGLUM12G08900, OGLUM12G08920, OGLUM12G08980,
OGLUM12G09010, OGLUM12G09030, OGLUM12G09040, OGLUM12G09060, OGLUM12G09070, OGLUM12G09140, OGLUM12G09150, OGLUM12G09230, OGLUM12G09240, OGLUM12G09250, OGLUM12G09270, OGLUM12G09280, OGLUM12G09300, OGLUM12G09320, OGLUM12G09330, OGLUM12G09340, OGLUM12G09350, OGLUM12G09370, OGLUM12G09390, OGLUM12G09430, OGLUM12G09440, OGLUM12G09520, OGLUM12G09600, OGLUM12G09650, OGLUM12G09670,
OGLUM12G09690, OGLUM12G09700, OGLUM12G09710, OGLUM12G09720, OGLUM12G09750, OGLUM12G09790, OGLUM12G09810, OGLUM12G09820, OGLUM12G09840, OGLUM12G09870, OGLUM12G09880, OGLUM12G09940, OGLUM12G09970, OGLUM12G10010, OGLUM12G10020, OGLUM12G10090, OGLUM12G10100, OGLUM12G10110, OGLUM12G10130, OGLUM12G10140, OGLUM12G10150, OGLUM12G10160, OGLUM12G10180, OGLUM12G10240, OGLUM12G10250,
OGLUM12G10270, OGLUM12G10330, OGLUM12G10350, OGLUM12G10420, OGLUM12G10430, OGLUM12G10440, OGLUM12G10450, OGLUM12G10490, OGLUM12G10510, OGLUM12G10540, OGLUM12G10560, OGLUM12G10590, OGLUM12G10620, OGLUM12G10660, OGLUM12G10670, OGLUM12G10680, OGLUM12G10690, OGLUM12G10700, OGLUM12G10820, OGLUM12G10860, OGLUM12G10910, OGLUM12G10920, OGLUM12G10950, OGLUM12G10970, OGLUM12G11000,
OGLUM12G11150, OGLUM12G11210, OGLUM12G11220, OGLUM12G11230, OGLUM12G11250, OGLUM12G11270, OGLUM12G11280, OGLUM12G11300, OGLUM12G11310, OGLUM12G11360, OGLUM12G11380, OGLUM12G11390, OGLUM12G11410, OGLUM12G11430, OGLUM12G11450, OGLUM12G11470, OGLUM12G11510, OGLUM12G11520, OGLUM12G11560, OGLUM12G11580, OGLUM12G11600, OGLUM12G11620, OGLUM12G11640, OGLUM12G11650, OGLUM12G11740,
OGLUM12G11810, OGLUM12G11830, OGLUM12G11870, OGLUM12G12050, OGLUM12G12070, OGLUM12G12080, OGLUM12G12090, OGLUM12G12140, OGLUM12G12210, OGLUM12G12220, OGLUM12G12250, OGLUM12G12260, OGLUM12G12300, OGLUM12G12310, OGLUM12G12340, OGLUM12G12420, OGLUM12G12440, OGLUM12G12460, OGLUM12G12470, OGLUM12G12480, OGLUM12G12490, OGLUM12G12510, OGLUM12G12540, OGLUM12G12590, OGLUM12G12600,
OGLUM12G12610, OGLUM12G12650, OGLUM12G12660, OGLUM12G12670, OGLUM12G12760, OGLUM12G12770, OGLUM12G12840, OGLUM12G12850, OGLUM12G12870, OGLUM12G12880, OGLUM12G12890, OGLUM12G12900, OGLUM12G12990, OGLUM12G13000, OGLUM12G13080, OGLUM12G13100, OGLUM12G13110, OGLUM12G13150, OGLUM12G13230, OGLUM12G13240, OGLUM12G13250, OGLUM12G13270, OGLUM12G13290, OGLUM12G13310, OGLUM12G13320,
OGLUM12G13350, OGLUM12G13420, OGLUM12G13440, OGLUM12G13470, OGLUM12G13490, OGLUM12G13520, OGLUM12G13560, OGLUM12G13660, OGLUM12G13670, OGLUM12G13700, OGLUM12G13710, OGLUM12G13720, OGLUM12G13780, OGLUM12G13790, OGLUM12G13810, OGLUM12G13830, OGLUM12G13840, OGLUM12G13880, OGLUM12G13940, OGLUM12G14000, OGLUM12G14050, OGLUM12G14060, OGLUM12G14080, OGLUM12G14090, OGLUM12G14100,
OGLUM12G14110, OGLUM12G14140, OGLUM12G14180, OGLUM12G14250, OGLUM12G14260, OGLUM12G14280, OGLUM12G14290, OGLUM12G14300, OGLUM12G14310, OGLUM12G14320, OGLUM12G14360, OGLUM12G14370, OGLUM12G14400, OGLUM12G14420, OGLUM12G14430, OGLUM12G14460, OGLUM12G14510, OGLUM12G14560, OGLUM12G14580, OGLUM12G14600, OGLUM12G14630, OGLUM12G14640, OGLUM12G14720, OGLUM12G14740, OGLUM12G14750,
OGLUM12G14760, OGLUM12G14770, OGLUM12G14810, OGLUM12G14830, OGLUM12G14840, OGLUM12G14850, OGLUM12G14900, OGLUM12G14910, OGLUM12G14920, OGLUM12G14950, OGLUM12G14980, OGLUM12G14990, OGLUM12G15000, OGLUM12G15020, OGLUM12G15030, OGLUM12G15070, OGLUM12G15080, OGLUM12G15090, OGLUM12G15110, OGLUM12G15130, OGLUM12G15200, OGLUM12G15210, OGLUM12G15220, OGLUM12G15240, OGLUM12G15310,
OGLUM12G15330, OGLUM12G15350, OGLUM12G15360, OGLUM12G15380, OGLUM12G15400, OGLUM12G15480, OGLUM12G15530, OGLUM12G15580, OGLUM12G15590, OGLUM12G15600, OGLUM12G15610, OGLUM12G15620, OGLUM12G15650, OGLUM12G15660, OGLUM12G15670, OGLUM12G15680, OGLUM12G15700, OGLUM12G15710, OGLUM12G15730, OGLUM12G15760, OGLUM12G15790, OGLUM12G15800, OGLUM12G15820, OGLUM12G15860, OGLUM12G15870,
OGLUM12G15880, OGLUM12G15920, OGLUM12G15930, OGLUM12G15940, OGLUM12G15950, OGLUM12G15960, OGLUM12G15970, OGLUM12G15990, OGLUM12G16000, OGLUM12G16040, OGLUM12G16070, OGLUM12G16090, OGLUM12G16100, OGLUM12G16110, OGLUM12G16140, OGLUM12G16150, OGLUM12G16160, OGLUM12G16180, OGLUM12G16210, OGLUM12G16230, OGLUM12G16260, OGLUM12G16280, OGLUM12G16300, OGLUM12G16310, OGLUM12G16320,
OGLUM12G16360, OGLUM12G16370, OGLUM12G16380, OGLUM12G16390, OGLUM12G16400, OGLUM12G16410, OGLUM12G16420, OGLUM12G16430, OGLUM12G16460, OGLUM12G16480, OGLUM12G16500, OGLUM12G16540, OGLUM12G16550, OGLUM12G16560, OGLUM12G16570, OGLUM12G16580, OGLUM12G16600, OGLUM12G16610, OGLUM12G16660, OGLUM12G16700, OGLUM12G16730, OGLUM12G16760, OGLUM12G16780, OGLUM12G16790, OGLUM12G16800,
OGLUM12G16810, OGLUM12G16840, OGLUM12G16850, OGLUM12G16880, OGLUM12G16890, OGLUM12G16900, OGLUM12G16910, OGLUM12G16970, OGLUM12G16980, OGLUM12G16990, OGLUM12G17040, OGLUM12G17050, OGLUM12G17060, OGLUM12G17070, OGLUM12G17080, OGLUM12G17090, OGLUM12G17100, OGLUM12G17110, OGLUM12G17130, OGLUM12G17160, OGLUM12G17220, OGLUM12G17260, OGLUM12G17280, OGLUM12G17300, OGLUM12G17310,
OGLUM12G17340, OGLUM12G17350, OGLUM12G17370, OGLUM12G17380, OGLUM12G17460, OGLUM12G17480, OGLUM12G17490, OGLUM12G17540, OGLUM12G17580, OGLUM12G17600, OGLUM12G17610, OGLUM12G17620, OGLUM12G17630, OGLUM12G17640, OGLUM12G17660, OGLUM12G17690, OGLUM12G17700, OGLUM12G17710, OGLUM12G17730, OGLUM12G17740, OGLUM12G17770, OGLUM12G17790, OGLUM12G17800, OGLUM12G17810, OGLUM12G17860,
OGLUM12G17870, OGLUM12G17880, OGLUM12G17940, OGLUM12G17950, OGLUM12G17980, OGLUM12G17990, OGLUM12G18010, OGLUM12G18060, OGLUM12G18120, OGLUM12G18130, OGLUM12G18140, OGLUM12G18170, OGLUM12G18210, OGLUM12G18220, OGLUM12G18230, OGLUM12G18240, OGLUM12G18250, OGLUM12G18270, OGLUM12G18290, OGLUM12G18330, OGLUM12G18340, OGLUM12G18360, OGLUM12G18390, OGLUM12G18400, OGLUM12G18420,
OGLUM12G18460, OGLUM12G18510, OGLUM12G18520, OGLUM12G18530, OGLUM12G18550, OGLUM12G18580, OGLUM12G18590, OGLUM12G18600, OGLUM12G18630, OGLUM12G18670, OGLUM12G18700, OGLUM12G18730, OGLUM12G18740, OGLUM12G18750, OGLUM12G18780, OGLUM12G18870, OGLUM12G18900, OGLUM12G18940, OGLUM12G18980, OGLUM12G18990, OGLUM12G19000, OGLUM12G19070, OGLUM12G19100, OGLUM12G19120, OGLUM12G19140,
OGLUM12G19150, OGLUM12G19170, OGLUM12G19200, OGLUM12G19210, OGLUM12G19240, OGLUM12G19250, OGLUM12G19260, OGLUM12G19280, OGLUM12G19290, OGLUM12G19300, OGLUM12G19370, OGLUM12G19380, OGLUM12G19410, OGLUM12G19440, OGLUM12G19450, OGLUM12G19460, OGLUM12G19480, OGLUM12G19510, OGLUM12G19530, OGLUM12G19540, OGLUM12G19550, OGLUM12G19560, OGLUM12G19570, OGLUM12G19580, OGLUM12G19590,
OGLUM12G19600, OGLUM12G19630, OGLUM12G19670, OGLUM12G19710, OGLUM12G19750, OGLUM12G19770, OGLUM12G19780, OGLUM12G19810, OGLUM12G19850, OGLUM12G19870, OGLUM12G19880, OGLUM12G19900, OGLUM12G19920, OGLUM12G19930, OGLUM12G19940, OGLUM12G19950, OGLUM12G19960, OGLUM12G20000, OGLUM12G20030, OGLUM12G20040, OGLUM12G20060, OGLUM12G20070, OGLUM12G20080, OGLUM12G20090, OGLUM12G20100,
OGLUM12G20120, OGLUM12G20130, OGLUM12G20160, OGLUM12G20190, OGLUM12G20200, OGLUM12G20220, OGLUM12G20240, OGLUM12G20250, OGLUM12G20260, OGLUM12G20270, OGLUM12G20280, OGLUM12G20300, OGLUM12G20310, OGLUM12G20330, OGLUM12G20360, OGLUM12G20400, OGLUM12G20410, OGLUM12G20420, OGLUM12G20450, OGLUM12G20460, OGLUM12G20480, OGLUM12G20490, OGLUM12G20500, OGLUM12G20510, OGLUM12G20520,
OGLUM12G20530, OGLUM12G20540, OGLUM12G20550, OGLUM12G20560, OGLUM12G20580, OGLUM12G20600, OGLUM12G20610, OGLUM12G20620, OGLUM12G20650, OGLUM12G20660, OGLUM12G20670, OGLUM12G20680, OGLUM12G20700, OGLUM12G20710, OGLUM12G20760, OGLUM12G20770, OGLUM12G20810, OGLUM12G20820, OGLUM12G20830, OGLUM12G20860, OGLUM12G20880, OGLUM12G20890, OGLUM12G20900, OGLUM12G20910, OGLUM12G20950,
OGLUM12G20960, OGLUM12G20970, OGLUM12G20980, OGLUM12G20990, OGLUM12G21000, OGLUM12G21020, OGLUM12G21040, OGLUM12G21050, OGLUM12G21060, OGLUM12G21070, OGLUM12G21100, OGLUM12G21110, OGLUM12G21120, OGLUM12G21140, OGLUM12G21150, OGLUM12G21160, OGLUM12G21180, OGLUM12G21200, OGLUM12G21250, OGLUM12G21300, OGLUM12G21320, OGLUM12G21330, OGLUM12G21340, OGLUM12G21350, OGLUM12G21420,
OGLUM12G21430, OGLUM12G21440, OGLUM12G21460, OGLUM12G21470, OGLUM12G21520, OGLUM12G21530, OGLUM12G21540, OGLUM12G21570, OGLUM12G21580, OGLUM12G21610, OGLUM12G21630, OGLUM12G21640, OGLUM12G21670, OGLUM12G21690, OGLUM12G21730, OGLUM12G21770, OGLUM12G21800, OGLUM12G21810, OGLUM12G21820, OGLUM12G21830, OGLUM12G21840, OGLUM12G21910, OGLUM12G21930, OGLUM12G21940, OGLUM12G21950,
OGLUM12G22040, OGLUM12G22050, OGLUM12G22090, OGLUM12G22100, OGLUM12G22110
